L-methionine biosynthesis via de novo pathway in Acetivibrio straminisolvens JCM 21531

Class: Amino-acid biosynthesis. Proteins placed by automatic annotation (unreviewed entries).

Sub-pathway: L-homoserine from L-aspartate
Step 1 of 3: aspartate kinase (EC 2.7.2.4). Genes: JCM21531_437 (W4V1V3)
  L-aspartate + ATP = 4-phospho-L-aspartate + ADP [RHEA:23776]
Step 3 of 3: homoserine dehydrogenase (EC 1.1.1.3). Genes: JCM21531_439 (W4V2Z3), JCM21531_2825 (W4V918)
  L-homoserine + NADP(+) = L-aspartate 4-semialdehyde + NADPH + H(+) [RHEA:15761]

Sub-pathway: L-methionine from L-homocysteine (MetH route)
Step 1 of 1: methionine synthase (EC 2.1.1.13). Genes: JCM21531_3996 (W4VB17)
  (6S)-5-methyl-5,6,7,8-tetrahydrofolate + L-homocysteine = (6S)-5,6,7,8-tetrahydrofolate + L-methionine [RHEA:11172]

Sub-pathway: O-acetyl-L-homoserine from L-homoserine
Step 1 of 1: homoserine O-acetyltransferase (EC 2.3.1.31). Genes: metAA (JCM21531_2091, W4V7B8)
  L-homoserine + acetyl-CoA = O-acetyl-L-homoserine + CoA [RHEA:13701]
